# Homologous recombination - Sphingobacterium multivorum
KEGG pathway smui03440
Organism: Sphingobacterium multivorum (Prokaryotes > Bacteria > Bacteroidota > Sphingobacterium)
Projected from a reference pathway through KEGG orthologs, so not all of it need apply to this organism.
Class: Genetic Information Processing > Replication and repair

Homologous recombination (HR) is essential for the accurate repair of DNA double-strand breaks (DSBs), potentially lethal lesions. HR takes place in the late S-G2 phase of the cell cycle and involves the generation of a single-stranded region of DNA, followed by strand invasion, formation of a Holliday junction, DNA synthesis using the intact strand as a template, branch migration and resolution. It is investigated that RecA/Rad51 family proteins play a central role. The breast cancer susceptibility protein Brca2 and the RecQ helicase BLM (Bloom syndrome mutated) are tumor suppressors that maintain genome integrity, at least in part, through HR.

## Genes
* recJ (I6J00_13835): single-stranded-DNA-specific exonuclease RecJ [K07462; EC 3.1.-.-]
* I6J00_05345: single-stranded DNA-binding protein [K03111]
* I6J00_08595: single-stranded DNA-binding protein [K03111]
* ssb (I6J00_18885): single-stranded DNA-binding protein [K03111]
* ssb (I6J00_19065): single-stranded DNA-binding protein [K03111]
* I6J00_19300: single-stranded DNA-binding protein [K03111]
* recF (I6J00_20840): DNA replication and repair protein RecF [K03629]
* recO (I6J00_17120): DNA repair protein RecO [K03584]
* recR (I6J00_03985): recombination protein RecR [K06187]
* recA (I6J00_19770): recombinase RecA [K03553]
* polA (I6J00_15940): DNA polymerase I [K02335; EC 2.7.7.7]
* ruvA (I6J00_20345): Holliday junction branch migration protein RuvA [K03550]
* ruvB (I6J00_03350): Holliday junction branch migration DNA helicase RuvB [K03551; EC 5.6.2.4]
* ruvC (I6J00_19635): crossover junction endodeoxyribonuclease RuvC [K01159; EC 3.1.21.10]
* I6J00_11170: putative DNA binding domain-containing protein [K03655; EC 5.6.2.4]
* I6J00_12810: putative DNA binding domain-containing protein [K03655; EC 5.6.2.4]
* recG (I6J00_15045): ATP-dependent DNA helicase RecG [K03655; EC 5.6.2.4]
* I6J00_01425: DNA polymerase III subunit alpha [K02337; EC 2.7.7.7]
* I6J00_01700: DNA polymerase III subunit alpha [K02337; EC 2.7.7.7]
* I6J00_05300: DNA polymerase III subunit alpha [K02337; EC 2.7.7.7]
* dnaE (I6J00_11955): DNA polymerase III subunit alpha [K02337; EC 2.7.7.7]
* dnaN (I6J00_16955): DNA polymerase III subunit beta [K02338; EC 2.7.7.7]
* I6J00_24365: DNA polymerase III subunit gamma/tau [K02343; EC 2.7.7.7]
* holA (I6J00_07255): DNA polymerase III subunit delta [K02340; EC 2.7.7.7]
* I6J00_16950: DNA polymerase III subunit [K02341; EC 2.7.7.7]
* I6J00_02605: DNA polymerase III subunit epsilon [K02342; EC 2.7.7.7]
* I6J00_04020: GIY-YIG nuclease family protein [K02342; EC 2.7.7.7]
* I6J00_14130: 3'-5' exonuclease [K02342; EC 2.7.7.7]
* I6J00_16275: hypothetical protein [K02342; EC 2.7.7.7]
* I6J00_17795: 3'-5' exonuclease [K02342; EC 2.7.7.7]
* priA (I6J00_13450): primosomal protein N' [K04066; EC 5.6.2.4]
